MapMan bin: Photosynthesis > photophosphorylation > photosystem II > repair and reassembly cycle > assembly factor (LQY1)
Species: Olea europaea
Database: MapMan bin assignment (PLAZA 5.0)
Identifier: 1.1.1.4.9
Parent bin: Photosynthesis > photophosphorylation > photosystem II > repair and reassembly cycle

Genes assigned to this bin (1):
- Oeu007334.1
